Pathway: Oxidative phosphorylation - Mycolicibacterium sediminis
KEGG pathway msei00190
Organism: Mycolicibacterium sediminis (Prokaryotes > Bacteria > Actinomycetota > Mycolicibacterium)
Projected from a reference pathway through KEGG orthologs, so not all of it need apply to this organism.
Class: Metabolism > Energy metabolism

Reactions
Succinate + Quinone => Fumarate + Hydroquinone. Quinone + Succinate <=> Hydroquinone + Fumarate (R02164, EC 1.3.5.1). Catalysed by succinate dehydrogenase flavoprotein subunit: sdhA_1 (MSEDJ_16430), sdhA_2 (MSEDJ_26130); succinate dehydrogenase iron-sulfur subunit: MSEDJ_16420, sdhB (MSEDJ_26120); succinate dehydrogenase cytochrome b subunit: sdhC (MSEDJ_26150); succinate dehydrogenase membrane anchor subunit: MSEDJ_26140.
Ubiquinone + NADH + H+ => Ubiquinol + NAD+. Ubiquinone + NADH + H+ + 4 H+ <=> Ubiquinol + NAD+ + 4 H+ (R11945, EC 7.1.1.2). Catalysed by NADH-quinone oxidoreductase subunit A: nuoA (MSEDJ_29330); NADH-quinone oxidoreductase subunit B: nuoB (MSEDJ_29320); NADH-quinone oxidoreductase subunit C: nuoC (MSEDJ_29310); NADH-quinone oxidoreductase subunit D: nuoD (MSEDJ_29300); NADH-quinone oxidoreductase subunit E: MSEDJ_29290; NADH-quinone oxidoreductase subunit F: nuoF (MSEDJ_29280); NADH-quinone oxidoreductase subunit G: nuoG (MSEDJ_29270); NADH-quinone oxidoreductase subunit H: nuoH (MSEDJ_29260); NADH-quinone oxidoreductase subunit I: nuoI (MSEDJ_29250); NADH-quinone oxidoreductase subunit J: MSEDJ_29240; NADH-quinone oxidoreductase subunit K: nuoK (MSEDJ_29230); NADH-quinone oxidoreductase subunit L: nuoL (MSEDJ_29220); NADH-quinone oxidoreductase subunit M: nuoM (MSEDJ_29210); NADH-quinone oxidoreductase subunit N: nuoN (MSEDJ_29200).

Other genes on the map
MSEDJ_39230: cytochrome ubiquinol oxidase subunit I [K00425; EC 7.1.1.7]
cydB (MSEDJ_39220): cytochrome D ubiquinol oxidase subunit II [K00426; EC 7.1.1.7]
ppk (MSEDJ_33460): polyphosphate kinase [K00937; EC 2.7.4.1]
ppa (MSEDJ_03110): inorganic pyrophosphatase [K01507; EC 3.6.1.1]
atpB (MSEDJ_52030): F-type H+-transporting ATPase subunit a [K02108]
atpFH (MSEDJ_52000): F-type H+-transporting ATPase subunit b [K02109, K02113]
atpF (MSEDJ_52010): F-type H+-transporting ATPase subunit b [K02109]
atpE (MSEDJ_52020): F-type H+-transporting ATPase subunit c [K02110]
atpA (MSEDJ_51990): ATP synthase subunit alpha [K02111; EC 7.1.2.2, 7.2.2.1]
atpD (MSEDJ_51970): ATP synthase subunit beta [K02112; EC 7.1.2.2, 7.2.2.1]
atpC (MSEDJ_51960): F-type H+-transporting ATPase subunit epsilon [K02114]
atpG (MSEDJ_51980): F-type H+-transporting ATPase subunit gamma [K02115]
ctaB (MSEDJ_38070): protoheme IX farnesyltransferase [K02257; EC 2.5.1.141]
MSEDJ_38110: heme A synthase [K02259; EC 1.17.99.9]
ctaD (MSEDJ_32580): putative cytochrome c oxidase subunit 1 [K02274; EC 7.1.1.9]
MSEDJ_56070: cytochrome c oxidase subunit 1 [K02274; EC 7.1.1.9]
MSEDJ_46660: cytochrome c oxidase subunit II [K02275; EC 7.1.1.9]
MSEDJ_46590: cytochrome b [K02276; EC 7.1.1.9]
MSEDJ_56180: cytochrome b [K02276; EC 7.1.1.9]
ndh_1 (MSEDJ_08820): NADH dehydrogenase [K03885; EC 1.6.5.9]
MSEDJ_11220: dehydrogenase [K03885; EC 1.6.5.9]
MSEDJ_30310: pyridine nucleotide-disulfide oxidoreductase [K03885; EC 1.6.5.9]
MSEDJ_40670: dehydrogenase [K03885; EC 1.6.5.9]
MSEDJ_40680: pyridine nucleotide-disulfide oxidoreductase [K03885; EC 1.6.5.9]
ndh_2 (MSEDJ_42020): NADH dehydrogenase [K03885; EC 1.6.5.9]
MSEDJ_43480: NADH dehydrogenase [K03885; EC 1.6.5.9]
MSEDJ_57410: dehydrogenase [K03885; EC 1.6.5.9]
MSEDJ_46600: ubiquinol-cytochrome C reductase cytochrome C subunit [K03889; EC 7.1.1.8]
MSEDJ_46610: ubiquinol-cytochrome c reductase iron-sulfur subunit [K03890; EC 7.1.1.8]
MSEDJ_21250: ubiquinol-cytochrome c reductase cytochrome b subunit [K03891; EC 7.1.1.8]
MSEDJ_46620: ubiquinol-cytochrome c reductase cytochrome b subunit [K03891; EC 7.1.1.8]
MSEDJ_19730: polyphosphate kinase 2 [K22468; EC 2.7.4.34]
ctaF (MSEDJ_46650): cytochrome c oxidase polypeptide 4 [K27109; EC 7.1.1.9]

Modules complete in this genome
NADH:quinone oxidoreductase, prokaryotes (M00144)
Succinate dehydrogenase, prokaryotes (M00149)
Cytochrome bc1 complex respiratory unit (M00151)
Cytochrome c oxidase, prokaryotes (M00155)
F-type ATPase, prokaryotes and chloroplasts (M00157)
